Valine, leucine, and isoleucine metabolism in Lysobacter spongiicola DSM 21749
Subsystem of EMBL GEMs Lysobacter spongiicola DSM 21749, a genome-scale metabolic model of Lysobacter spongiicola DSM 21749. It holds 9 reactions and 3 genes.
The model file names no subsystems; reactions are grouped by the subsystem or pathway that their identifiers have in BiGG, VMH, KEGG or MetaCyc, so a group may be only a fragment of its pathway.

1. 3-hydroxyisobutyryl-CoA hydrolase, EC 3.1.2.4
   H2O + (S)-3-Hydroxyisobutyryl-CoA -> CoA + H+ + 3-Hydroxy-2-methylpropanoate  (cytosol)

2. 2-aceto-2-hydroxybutanoate synthase, EC 2.2.1.6
   2-Oxobutanoate + H+ + Pyruvate -> (S)-2-Aceto-2-hydroxybutanoate + CO2  (cytosol)

3. Ketol-acid reductoisomerase (2-Acetolactate), EC 1.1.1.86
   (S)-2-Aceto-2-hydroxybutanoate + H+ + NADPH <-> (R)-2,3-Dihydroxy-3-methylpentanoate + NADP+  (cytosol)

4. Acyl CoA dehydrogenase  isobutyryl CoA, EC 1.3.99.2
   O2 + 2 Isobutyryl-CoA -> 2 H2O + 2 2-Methylprop-2-enoyl-CoA  (cytosol)
   Genes: WP_078757012.1

5. Valine dehydrogenase, EC 1.4.1.23, 1.4.1.9
   H2O + NAD+ + L-Valine <-> 3-Methyl-2-oxobutanoate + H+ + NADH + Ammonium  (cytosol)
   Genes: WP_078758564.1

6. Valine transaminase, EC 2.6.1.6
   2-Oxoglutarate + L-Valine <-> 3-Methyl-2-oxobutanoate + L-Glutamate  (cytosol)
   Genes: WP_078758702.1

7. Isoleucine transaminase, EC 2.6.1.42
   2-Oxoglutarate + L-Isoleucine <-> (S)-3-Methyl-2-oxopentanoate + L-Glutamate  (cytosol)
   Genes: WP_078758702.1

8. Leucine transaminase (irreversible), EC 2.6.1.67
   4-Methyl-2-oxopentanoate + L-Glutamate -> 2-Oxoglutarate + L-Leucine  (cytosol)
   Genes: WP_078758702.1

9. L leucine dehydrogenase, EC 1.4.1.9
   H2O + L-Leucine + NAD+ <-> 4-Methyl-2-oxopentanoate + H+ + NADH + Ammonium  (cytosol)
   Genes: WP_078758564.1